One subsystem of Path2Models BMID000000141278, a genome-scale metabolic model of Mesorhizobium opportunistum (strain LMG 24607 / HAMBI 3007 / WSM2075): 14 reactions and 22 genes.
The model assigns no subsystems; reactions are grouped by the KEGG pathway of their KEGG reaction, so a group may be only a fragment of its pathway. Arrows are two-way because the pipeline did not curate directions.

1. butanoyl-CoA:acetyl-CoA C-butanoyltransferase, EC 2.3.1.155, 2.3.1.16, 2.3.1.9
   CoA + 3-oxohexanoyl-CoA <=> acetyl-CoA(4-) + butanoyl-CoA  (intracellular)
   Genes: Mesop_1352 or Mesop_5429 or Mesop_6650

2. (S)-hydroxyhexanoyl-CoA:NAD+ oxidoreductase, EC 1.1.1.211, 1.1.1.35
   H(+) + NADH(2-) + 3-oxohexanoyl-CoA <=> (S)-3-hydroxyhexanoyl-CoA + NAD(+)  (intracellular)
   Genes: Mesop_1107 or Mesop_6649

3. (S)-Hydroxyhexanoyl-CoA hydro-lyase, EC 4.2.1.-, 4.2.1.17, 4.2.1.74
   H2O + trans-hex-2-enoyl-CoA <=> (S)-3-hydroxyhexanoyl-CoA  (intracellular)
   Genes: Mesop_6649 or Mesop_6684

4. (S)-hydroxyoctanoyl-CoA:NAD+ oxidoreductase, EC 1.1.1.211, 1.1.1.35
   H(+) + NADH(2-) + 3-oxooctanoyl-CoA <=> (S)-3-hydroxyoctanoyl-CoA + NAD(+)  (intracellular)
   Genes: Mesop_1107 or Mesop_6649

5. (S)-Hydroxyoctanoyl-CoA hydro-lyase, EC 4.2.1.17, 4.2.1.74
   H2O + trans-oct-2-enoyl-CoA <=> (S)-3-hydroxyoctanoyl-CoA  (intracellular)
   Genes: Mesop_6649 or Mesop_6684

6. (S)-hydroxydecanoyl-CoA:NAD+ oxidoreductase, EC 1.1.1.211, 1.1.1.35
   H(+) + NADH(2-) + 3-oxodecanoyl-CoA <=> (S)-3-hydroxydecanoyl-CoA + NAD(+)  (intracellular)
   Genes: Mesop_1107 or Mesop_6649

7. (S)-Hydroxydecanoyl-CoA hydro-lyase, EC 4.2.1.17, 4.2.1.74
   H2O + trans-dec-2-enoyl-CoA <=> (S)-3-hydroxydecanoyl-CoA  (intracellular)
   Genes: Mesop_6649 or Mesop_6684 or MetaCyc_GH56_108_MONOMER or MetaCyc_GH56_442_MONOMER or MetaCyc_GH56_1928_MONOMER or MetaCyc_GH56_2699_MONOMER or MetaCyc_GH56_4453_MONOMER or MetaCyc_GH56_4470_MONOMER or MetaCyc_GH56_4936_MONOMER or MetaCyc_GH56_4994_MONOMER or MetaCyc_GH56_5702_MONOMER or MetaCyc_GH56_6123_MONOMER or MetaCyc_GH56_6702_MONOMER

8. (S)-3-hydroxydodecanoyl-CoA:NAD+ oxidoreductase, EC 1.1.1.211, 1.1.1.35
   H(+) + NADH(2-) + 3-oxolauroyl-CoA <=> (S)-3-hydroxylauroyl-CoA + NAD(+)  (intracellular)
   Genes: Mesop_1107 or Mesop_6649

9. (S)-3-Hydroxydodecanoyl-CoA hydro-lyase, EC 4.2.1.17, 4.2.1.74
   H2O + trans-dodec-2-enoyl-CoA(4-) <=> (S)-3-hydroxylauroyl-CoA  (intracellular)
   Genes: Mesop_6649 or Mesop_6684

10. (S)-3-Hydroxytetradecanoyl-CoA:NAD+ oxidoreductase, EC 1.1.1.211, 1.1.1.35
   H(+) + NADH(2-) + 3-oxotetradecanoyl-CoA <=> (S)-3-hydroxytetradecanoyl-CoA + NAD(+)  (intracellular)
   Genes: Mesop_1107 or Mesop_6649

11. (S)-3-Hydroxytetradecanoyl-CoA hydro-lyase, EC 4.2.1.17, 4.2.1.74
   H2O + trans-tetradec-2-enoyl-CoA <=> (S)-3-hydroxytetradecanoyl-CoA  (intracellular)
   Genes: Mesop_6649 or Mesop_6684

12. (S)-3-Hydroxyhexadecanoyl-CoA:NAD+ oxidoreductase, EC 1.1.1.211, 1.1.1.35
   H(+) + NADH(2-) + 3-oxopalmitoyl-CoA(4-) <=> NAD(+) + (S)-3-hydroxypalmitoyl-CoA  (intracellular)
   Genes: Mesop_1107 or Mesop_6649

13. (S)-3-Hydroxyhexadecanoyl-CoA hydro-lyase, EC 4.2.1.17, 4.2.1.74
   H2O + (E)-hexadec-2-enoyl-CoA <=> (S)-3-hydroxypalmitoyl-CoA  (intracellular)
   Genes: Mesop_6649 or Mesop_6684

14. Palmitoyl-CoA hydrolase, EC 3.1.2.2, 3.1.2.22
   H2O + palmitoyl-CoA <=> H(+) + palmitate + CoA  (intracellular)
   Genes: Mesop_2349 or Mesop_1066 or Mesop_0995 or Mesop_0119 or MetaCyc_GH56_980_MONOMER

Genes: Mesop_1352, Mesop_5429, Mesop_6650, Mesop_1107, Mesop_6649, Mesop_6684, MetaCyc_GH56_108_MONOMER, MetaCyc_GH56_442_MONOMER, MetaCyc_GH56_1928_MONOMER, MetaCyc_GH56_2699_MONOMER, MetaCyc_GH56_4453_MONOMER, MetaCyc_GH56_4470_MONOMER, MetaCyc_GH56_4936_MONOMER, MetaCyc_GH56_4994_MONOMER, MetaCyc_GH56_5702_MONOMER, MetaCyc_GH56_6123_MONOMER, MetaCyc_GH56_6702_MONOMER, Mesop_2349, Mesop_1066, Mesop_0995, Mesop_0119, MetaCyc_GH56_980_MONOMER

Subsystem: Fatty acid elongation